L-kynurenine degradation in Dokdonella fugitiva

Class: Amino-acid degradation. Proteins placed by automatic annotation (unreviewed entries).

Sub-pathway: L-alanine and anthranilate from L-kynurenine
Step 1 of 1: kynureninase (EC 3.7.1.3). Genes: kynU (EV148_102149, A0A4R2IDZ0)
  L-kynurenine + H2O = anthranilate + L-alanine + H(+) [RHEA:16813]
  3-hydroxy-L-kynurenine + H2O = 3-hydroxyanthranilate + L-alanine + H(+) [RHEA:25143]
Step 1 of 1: kynureninase (EC 3.7.1.3). Genes: kynU (FHW12_002145, A0A839F6X1)
  3-hydroxy-L-kynurenine + H2O = 3-hydroxyanthranilate + L-alanine + H(+) [RHEA:25143]
  L-kynurenine + H2O = anthranilate + L-alanine + H(+) [RHEA:16813]
